Lipid IV(A) biosynthesis in Pseudomonas frederiksbergensis

Class: Glycolipid biosynthesis. Proteins placed by automatic annotation (unreviewed entries).

Sub-pathway: lipid IV(A) from (3R)-3-hydroxytetradecanoyl-[acyl-carrier-protein] and UDP-N-acetyl-alpha-D-glucosamine
Step 1 of 6: acyl-[acyl-carrier-protein]--UDP-N-acetylglucosamine O-acyltransferase (EC 2.3.1.129). Genes: lpxA (BLL42_08120, A0A1J0EIG3), lpxA (BK666_02350, A0A423KM04)
  a (3R)-hydroxyacyl-[ACP] + UDP-N-acetyl-alpha-D-glucosamine = a UDP-3-O-[(3R)-3-hydroxyacyl]-N-acetyl-alpha-D-glucosamine + holo-[ACP] [RHEA:67812]
Step 2 of 6: UDP-3-O-acyl-N-acetylglucosamine deacetylase (EC 3.5.1.108). Genes: lpxC (BLL42_18490, A0A1J0EP72), lpxC (BK666_08585, A0A423K503)
  a UDP-3-O-[(3R)-3-hydroxyacyl]-N-acetyl-alpha-D-glucosamine + H2O = a UDP-3-O-[(3R)-3-hydroxyacyl]-alpha-D-glucosamine + acetate [RHEA:67816]
Step 4 of 6: UDP-2,3-diacylglucosamine diphosphatase (EC 3.6.1.54). Genes: lpxH (BLL42_02860, A0A1J0EF93), lpxH (BK666_06550, A0A423KB13)
  UDP-2-N,3-O-bis[(3R)-3-hydroxytetradecanoyl]-alpha-D-glucosamine + H2O = 2-N,3-O-bis[(3R)-3-hydroxytetradecanoyl]-alpha-D-glucosaminyl 1-phosphate + UMP + 2 H(+) [RHEA:25213]
Step 6 of 6: tetraacyldisaccharide 4'-kinase (EC 2.7.1.130). Genes: lpxK (BLL42_05435, A0A1J0EGE3), lpxK (BK666_13170, A0A423K3U5)
  a lipid A disaccharide + ATP = a lipid IVA + ADP + H(+) [RHEA:67840]
